DNA replication in Culicoidibacter larvae

Class: Genetic information processing. Proteins placed by automatic annotation (unreviewed entries).

Member: ribonucleoside-diphosphate reductase (EC 1.17.4.1). Genes: nrdE (FEZ08_03695, A0A5R8QFB7), nrdF (FEZ08_03690, A0A5R8QFF5)
  a 2'-deoxyribonucleoside 5'-diphosphate + [thioredoxin]-disulfide + H2O = a ribonucleoside 5'-diphosphate + [thioredoxin]-dithiol [RHEA:23252]
